# Glycerophospholipid metabolism - Pseudomonas beijingensis
KEGG pathway pbej00564
Organism: Pseudomonas beijingensis (Prokaryotes > Bacteria > other Gammaproteobacteria > Pseudomonas)
The steps and any description are KEGG's general ones. This genome's genes are matched to them by orthology.
Only part of this genome's gene assignments is listed here.
Class: Metabolism > Lipid metabolism

[Phosphatidylethanolamine (PE) biosynthesis, PA => PS => PE (module M00093, complete in this genome)]
1. Phosphatidate => CDP-diacylglycerol. CTP + Phosphatidate <=> Diphosphate + CDP-diacylglycerol (R01799, EC 2.7.7.41). Catalysed by phosphatidate cytidylyltransferase: PSH84_10255.
2. CDP-diacylglycerol => Phosphatidylserine. CDP-diacylglycerol + L-Serine <=> CMP + Phosphatidylserine (R01800, EC 2.7.8.8). Catalysed by CDP-diacylglycerol---serine O-phosphatidyltransferase: pssA (PSH84_18675).
3. Phosphatidylserine => Phosphatidylethanolamine. Phosphatidylserine <=> Phosphatidylethanolamine + CO2 (R02055, EC 4.1.1.65). Catalysed by phosphatidylserine decarboxylase: asd (PSH84_07375).

[Further reactions]
  sn-Glycerol 3-phosphate <=> Glycerone phosphate. sn-Glycerol 3-phosphate + NAD+ <=> Glycerone phosphate + NADH + H+ (R00842, EC 1.1.1.94). Catalysed by glycerol-3-phosphate dehydrogenase (NAD(P)+): PSH84_04300.
  sn-Glycerol 3-phosphate <=> Glycerone phosphate. sn-Glycerol 3-phosphate + NADP+ <=> Glycerone phosphate + NADPH + H+ (R00844, EC 1.1.1.94). Catalysed by glycerol-3-phosphate dehydrogenase (NAD(P)+): PSH84_04300.
  sn-Glycerol 3-phosphate <=> Glycerone phosphate. sn-Glycerol 3-phosphate + FAD <=> Glycerone phosphate + FADH2 (R00848, EC 1.1.5.3). Catalysed by glycerol-3-phosphate dehydrogenase: glpD (PSH84_02725).
  sn-Glycerol 3-phosphate => 1-Acyl-sn-glycerol 3-phosphate. sn-Glycerol 3-phosphate + Acyl-CoA <=> 1-Acyl-sn-glycerol 3-phosphate + CoA (R00851, EC 2.3.1.15). Catalysed by glycerol-3-phosphate O-acyltransferase: plsB (PSH84_10140).
  sn-Glycerol 3-phosphate => 1-Acyl-sn-glycerol 3-phosphate. Acyl phosphate + sn-Glycerol 3-phosphate <=> 1-Acyl-sn-glycerol 3-phosphate + Orthophosphate (R12241, EC 2.3.1.275). Catalysed by acyl phosphate:glycerol-3-phosphate acyltransferase: plsY (PSH84_25910).
  Ethanolamine <=> Acetaldehyde. Ethanolamine <=> Acetaldehyde + Ammonia (R00749, EC 4.3.1.7). Catalysed by ethanolamine ammonia-lyase large subunit: PSH84_24965; ethanolamine ammonia-lyase small subunit: eutC (PSH84_24970).
  CDP-diacylglycerol => Phosphatidylglycerophosphate. CDP-diacylglycerol + sn-Glycerol 3-phosphate <=> CMP + Phosphatidylglycerophosphate (R01801, EC 2.7.8.5). Catalysed by CDP-diacylglycerol---glycerol-3-phosphate 3-phosphatidyltransferase: pgsA (PSH84_15780).

[Modules complete in this genome]
  Phosphatidylethanolamine (PE) biosynthesis, PA => PS => PE (M00093)
